Organism: Yokenella regensburgei W13, genome GCF_012109195.1 (Gammaproteobacteria); 11 of 12 orthologous groups of one pathway present.

- ArgA, N-acetylglutamate synthase (COG1246; EC 2.3.1.1): HEC60_RS09320 (WP_006820642.1, 160 aa), HEC60_RS13680 (WP_167809488.1, 443 aa), HEC60_RS20985 (WP_167809868.1, 177 aa)
  L-glutamate + acetyl-CoA = N-acetyl-L-glutamate + CoA + H(+)
- ArgB, N-acetylglutamate kinase (COG0548; EC 2.7.2.8): HEC60_RS13680 (WP_167809488.1, 443 aa), HEC60_RS17580 (WP_038253571.1, 257 aa)
  N-acetyl-L-glutamate + ATP = N-acetyl-L-glutamyl 5-phosphate + ADP
- ArgC, N-acetyl-gamma-glutamylphosphate reductase (COG0002; EC 1.2.1.38): HEC60_RS17585 (WP_038253568.1, 334 aa)
  N-acetyl-L-glutamate 5-semialdehyde + phosphate + NADP(+) = N-acetyl-L-glutamyl 5-phosphate + NADPH + H(+)
- ArgD, Acetylornithine aminotransferase (COG0160; EC 2.6.1.11): HEC60_RS16650 (WP_006817613.1, 421 aa)
  N(2)-acetyl-L-ornithine + 2-oxoglutarate = N-acetyl-L-glutamate 5-semialdehyde + L-glutamate
- ArgD, Acetylornithine aminotransferase (COG4992; EC 2.6.1.11;EC 2.6.1.17): HEC60_RS04165 (WP_167808803.1, 406 aa), HEC60_RS14885 (WP_167809559.1, 461 aa), HEC60_RS16280 (WP_120817225.1, 406 aa)
  N(2)-acetyl-L-ornithine + 2-oxoglutarate = N-acetyl-L-glutamate 5-semialdehyde + L-glutamate; N-succinyl-(2S,6S)-2,6-diaminopimelate + 2-oxoglutarate = (S)-2-succinylamino-6-oxoheptanedioate + L-glutamate
- ArgE, Acetylornithine deacetylase (COG0624; EC 3.5.1.16): HEC60_RS00280 (WP_167808485.1, 370 aa), HEC60_RS11695 (WP_006821119.1, 375 aa), HEC60_RS17590 (WP_038253565.1, 383 aa), HEC60_RS20685 (WP_006816943.1, 403 aa)
  N(2)-acetyl-L-ornithine + H2O = L-ornithine + acetate
- CarA, Carbamoylphosphate synthase small subunit (COG0505; EC 6.3.5.5): HEC60_RS21410 (WP_167809893.1, 382 aa)
  hydrogencarbonate + L-glutamine + 2 ATP + H2O = carbamoyl phosphate + L-glutamate + 2 ADP + phosphate + 2 H(+)
- CarB, Carbamoylphosphate synthase large subunit (COG0458; EC 6.3.5.5): HEC60_RS21415 (WP_038252201.1, 1074 aa)
  hydrogencarbonate + L-glutamine + 2 ATP + H2O = carbamoyl phosphate + L-glutamate + 2 ADP + phosphate + 2 H(+)
- ArgF, Ornithine carbamoyltransferase (COG0078; EC 2.1.3.3): HEC60_RS20285 (WP_038252523.1, 334 aa), HEC60_RS20305 (WP_120817091.1, 334 aa), HEC60_RS20695 (WP_006816945.1, 395 aa)
  carbamoyl phosphate + L-ornithine = L-citrulline + phosphate + H(+)
- ArgG, Argininosuccinate synthase (COG0137; EC 6.3.4.5): HEC60_RS15320 (WP_167809583.1, 448 aa)
  L-citrulline + L-aspartate + ATP = 2-(N(omega)-L-arginino)succinate + AMP + diphosphate + H(+)
- ArgH, Argininosuccinate lyase (COG0165; EC 4.3.2.1): HEC60_RS17575 (WP_038253574.1, 457 aa)
  2-(N(omega)-L-arginino)succinate = fumarate + L-arginine
Not found in this genome: ArgJ (COG1364)

Pathway or system: Arginine biosynthesis.
